Organism: Zoysia japonica ssp. nagirizaki
Source: MapMan bin assignment (PLAZA 5.0)

Ammonium transporter (3):
Zjn_sc00004.1.g04160.1.sm.mk, Zjn_sc00056.1.g01990.1.am.mk, Zjn_sc00017.1.g00370.1.am.mk

Ammonium transporter (6):
Zjn_sc00009.1.g05130.1.am.mk Zjn_sc00009.1.g07650.1.am.mk Zjn_sc00012.1.g06740.1.sm.mkhc Zjn_sc00013.1.g04310.1.sm.mk Zjn_sc00013.1.g09630.1.sm.mkhc Zjn_sc00020.1.g01230.1.am.mk

MapMan bin: Solute transport > channels > AMT family
Identifier: 24.3.4
Parent bin: Solute transport > channels
Child terms with annotated genes: Solute transport > channels > AMT family > ammonium transporter (AMT1) (3); Solute transport > channels > AMT family > ammonium transporter (AMT2/3) (6)
